Lipid metabolism > glycerolipid biosynthesis > phosphatidylcholine > aminoalcohol phosphotransferase
Brassica oleracea, MapMan bin assignment (PLAZA 5.0)

Identifier: 5.2.5.4
Parent bin: Lipid metabolism > glycerolipid biosynthesis > phosphatidylcholine

Genes assigned to this bin (5):
- BolC1t01144H
- BolC2t11301H
- BolC5t29882H
- BolC7t43968H
- BolC8t52186H
